One subsystem of EMBL GEMs Lysobacter enzymogenes C3, a genome-scale metabolic model of Lysobacter enzymogenes C3: 3 reactions and 7 genes.
The model file names no subsystems; reactions are grouped by the subsystem or pathway that their identifiers have in BiGG, VMH, KEGG or MetaCyc, so a group may be only a fragment of its pathway.

1. Glycerol-3-phosphate dehydrogenase (FAD), EC 1.1.99.5
   FAD + Glycerol 3-phosphate -> Dihydroxyacetone phosphate + FADH2  (cytosol)
   Genes: WP_057946316.1

2. Inositol 2-dehydrogenase, EC 1.1.1.18
   Myo-Inositol + NAD+ -> H+ + NADH + 2-Inosose  (cytosol)
   Genes: WP_057947398.1 or WP_057947674.1 or WP_082644841.1

3. 3-oxoacid CoA-transferase (Succinyl-CoA: acetoacetate), EC 2.8.3.5
   Acetoacetate + Succinyl-CoA -> Acetoacetyl-CoA + Succinate  (cytosol)
   Genes: WP_057948883.1 or WP_057948884.1 or WP_082644812.1 or (WP_057948883.1 and WP_057948884.1)

Subsystem: Central Metabolism